Organism: Marinobacter segnicrescens. Proteins placed by automatic annotation (unreviewed entries).

Sub-pathway: 5-phospho-alpha-D-ribose 1-diphosphate from D-ribose 5-phosphate (route I)
Step 1 of 1: ribose-phosphate diphosphokinase (EC 2.7.6.1). Genes: prs (SAMN04487962_103248, A0A1I0B641)
  D-ribose 5-phosphate + ATP = 5-phospho-alpha-D-ribose 1-diphosphate + AMP + H(+) [RHEA:15609]

Pathway: 5-phospho-alpha-D-ribose 1-diphosphate biosynthesis (metabolic intermediate biosynthesis) in Marinobacter segnicrescens.
